Lipopolysaccharide biosynthesis in Candidatus Francisella endociliophora

Class: Bacterial outer membrane biogenesis. Proteins placed by automatic annotation (unreviewed entries).

Member: 3-deoxy-8-phosphooctulonate synthase (EC 2.5.1.55). Genes: kdsA (LO80_03505, A0A097ENI0)
  D-arabinose 5-phosphate + phosphoenolpyruvate + H2O = 3-deoxy-alpha-D-manno-2-octulosonate-8-phosphate + phosphate [RHEA:14053]
